Pathway: Histidine metabolism - Clostridium sporogenes
KEGG pathway cld00340
Organism: Clostridium sporogenes (Prokaryotes > Bacteria > Clostridia > Clostridium)
Derived from the reference map by orthology, which does not show that the pathway is active here.
Class: Metabolism > Amino acid metabolism

[Histidine biosynthesis, PRPP => histidine (module M00026, complete in this genome)]
Step 1: 5-Phospho-alpha-D-ribose 1-diphosphate <=> 1-(5-Phospho-D-ribosyl)-ATP. 1-(5-Phospho-D-ribosyl)-ATP + Diphosphate <=> ATP + 5-Phospho-alpha-D-ribose 1-diphosphate (R01071, EC 2.4.2.17). Catalysed by ATP phosphoribosyltransferase: hisG (CLSPO_c16090); ATP phosphoribosyltransferase regulatory subunit: hisZ (CLSPO_c16080).
Step 2: 1-(5-Phospho-D-ribosyl)-ATP => Phosphoribosyl-AMP. 1-(5-Phospho-D-ribosyl)-ATP + H2O <=> Phosphoribosyl-AMP + Diphosphate (R04035, EC 3.6.1.31). Catalysed by phosphoribosyl-ATP pyrophosphohydrolase: hisE (CLSPO_c16170).
Step 3: Phosphoribosyl-AMP => 5-(5-Phospho-D-ribosylaminoformimino)-1-(5-phosphoribosyl)-imidazole-4-carboxamide. Phosphoribosyl-AMP + H2O <=> 5-(5-Phospho-D-ribosylaminoformimino)-1-(5-phosphoribosyl)-imidazole-4-carboxamide (R04037, EC 3.5.4.19). Catalysed by phosphoribosyl-AMP cyclohydrolase: hisI (CLSPO_c16160).
Step 4: 5-(5-Phospho-D-ribosylaminoformimino)-1-(5-phosphoribosyl)-imidazole-4-carboxamide <=> N-(5'-Phospho-D-1'-ribulosylformimino)-5-amino-1-(5''-phospho-D-ribosyl)-4-imidazolecarboxamide (R04640, EC 5.3.1.16). Catalysed by phosphoribosylformimino-5-aminoimidazole carboxamide ribotide isomerase: hisA (CLSPO_c16130).
Step 5: N-(5'-Phospho-D-1'-ribulosylformimino)-5-amino-1-(5''-phospho-D-ribosyl)-4-imidazolecarboxamide => D-erythro-1-(Imidazol-4-yl)glycerol 3-phosphate. N-(5'-Phospho-D-1'-ribulosylformimino)-5-amino-1-(5''-phospho-D-ribosyl)-4-imidazolecarboxamide + L-Glutamine <=> D-erythro-1-(Imidazol-4-yl)glycerol 3-phosphate + 1-(5'-Phosphoribosyl)-5-amino-4-imidazolecarboxamide + L-Glutamate (R04558, EC 4.3.2.10). Catalysed by imidazole glycerol-phosphate synthase subunit HisF: hisF (CLSPO_c16150); imidazole glycerol-phosphate synthase subunit HisH: hisH (CLSPO_c16120).
Step 6: D-erythro-1-(Imidazol-4-yl)glycerol 3-phosphate => 3-(Imidazol-4-yl)-2-oxopropyl phosphate. D-erythro-1-(Imidazol-4-yl)glycerol 3-phosphate <=> 3-(Imidazol-4-yl)-2-oxopropyl phosphate + H2O (R03457, EC 4.2.1.19). Catalysed by imidazoleglycerol-phosphate dehydratase: hisB (CLSPO_c16110).
Step 7: 3-(Imidazol-4-yl)-2-oxopropyl phosphate <=> L-Histidinol phosphate. L-Histidinol phosphate + 2-Oxoglutarate <=> 3-(Imidazol-4-yl)-2-oxopropyl phosphate + L-Glutamate (R03243, EC 2.6.1.9). Catalysed by histidinol-phosphate aminotransferase: hisC (CLSPO_c16140).
Step 8: L-Histidinol phosphate => L-Histidinol. L-Histidinol phosphate + H2O <=> L-Histidinol + Orthophosphate (R03013, EC 3.1.3.15). Catalysed by histidinol-phosphatase (PHP family): hisK (CLSPO_c26550).
Step 9: L-Histidinol => L-Histidinal. L-Histidinol + NAD+ <=> L-Histidinal + NADH + H+ (R03012, EC 1.1.1.23). Catalysed by histidinol dehydrogenase: hisD (CLSPO_c16100).
Step 10: L-Histidinal => L-Histidine. L-Histidinal + H2O + NAD+ <=> L-Histidine + NADH + H+ (R01163, EC 1.1.1.23). Catalysed by histidinol dehydrogenase: hisD.

[Further reactions]
* Imidazole-4-acetaldehyde => Imidazole-4-acetate. Imidazole-4-acetaldehyde + NAD+ + H2O <=> Imidazole-4-acetate + NADH + H+ (R04065, EC 1.2.1.3). Catalysed by aldehyde dehydrogenase (NAD+): CLSPO_c11090.
* N-Methylhistamine => Methylimidazole acetaldehyde. N-Methylhistamine + H2O + Oxygen <=> Methylimidazole acetaldehyde + Ammonia + Hydrogen peroxide (R04674, EC 1.4.3.4). Catalysed by monoamine oxidase: CLSPO_c11940.

[Modules complete in this genome]
* Histidine biosynthesis, PRPP => histidine (M00026)
